L-isoleucine biosynthesis in Thermus thermamylovorans

Class: Amino-acid biosynthesis. Proteins placed by automatic annotation (unreviewed entries).

Sub-pathway: 2-oxobutanoate from pyruvate
Step 1 of 3: (R)-citramalate synthase (EC 2.3.3.21). Genes: ETP66_00315 (A0A4Q9B7B9)
  pyruvate + acetyl-CoA + H2O = (3R)-citramalate + CoA + H(+) [RHEA:19045]

Sub-pathway: L-isoleucine from 2-oxobutanoate
Step 1 of 4: acetolactate synthase (EC 2.2.1.6). Genes: ilvB (ETP66_00295, A0A4Q9B6Q5), ilvN (ETP66_00300, A0A4Q9B8U7)
  2 pyruvate + H(+) = (2S)-2-acetolactate + CO2 [RHEA:25249]
Step 2 of 4: ketol-acid reductoisomerase (NADP(+)) (EC 1.1.1.86); ketol-acid reductoisomerase [NAD(P)(+)] (EC 1.1.1.383). Genes: ilvC (ETP66_00305, A0A4Q9B7D3)
  (2R)-2,3-dihydroxy-3-methylbutanoate + NADP(+) = (2S)-2-acetolactate + NADPH + H(+) [RHEA:22068]
  (2R,3R)-2,3-dihydroxy-3-methylpentanoate + NADP(+) = (S)-2-ethyl-2-hydroxy-3-oxobutanoate + NADPH + H(+) [RHEA:13493]
Step 3 of 4: dihydroxy-acid dehydratase (EC 4.2.1.9). Genes: ilvD (ETP66_02380, A0A4V2IV94)
  (2R,3R)-2,3-dihydroxy-3-methylpentanoate = (S)-3-methyl-2-oxopentanoate + H2O [RHEA:27694]
  (2R)-2,3-dihydroxy-3-methylbutanoate = 3-methyl-2-oxobutanoate + H2O [RHEA:24809]
Step 4 of 4: branched-chain-amino-acid transaminase (EC 2.6.1.42). Genes: ilvE (ETP66_09405, A0A4Q9B067)
  L-leucine + 2-oxoglutarate = 4-methyl-2-oxopentanoate + L-glutamate [RHEA:18321]
  L-isoleucine + 2-oxoglutarate = (S)-3-methyl-2-oxopentanoate + L-glutamate [RHEA:24801]
  L-valine + 2-oxoglutarate = 3-methyl-2-oxobutanoate + L-glutamate [RHEA:24813]
